PlantSEED subsystem: Pyridoxine (vitamin B6) biosynthesis

Organism: Arabidopsis lyrata. PlantSEED functional roles with their genes and reactions; genes were assigned by protein similarity to curated Arabidopsis enzymes.

Pyridoxal reductase (EC 1.1.1.65)
  genes: 495434
  NADP + Pyridoxol <=> NADPH + H+ + Pyridoxal
Pyridoxal kinase (EC 2.7.1.35)
  genes: 493763
  ATP + Pyridoxol <=> ADP + H+ + Pyridoxine phosphate
  ATP + PM <=> ADP + H+ + Pyridoxamine phosphate
  ATP + Pyridoxal <=> ADP + Pyridoxal phosphate + H+
Pyridoxamine 5'-phosphate oxidase (EC 1.4.3.5)
  genes: 495052
  O2 + Pyridoxine phosphate => Pyridoxal phosphate + H2O2
  H2O + O2 + Pyridoxamine phosphate => NH3 + Pyridoxal phosphate + H2O2
Pyridoxine biosynthesis glutamine amidotransferase, glutaminase subunit (EC 2.4.2.-)
  genes: 496200
  L-Glutamine + ribose-5-phosphate + Glyceraldehyde3-phosphate => 3 H2O + Phosphate + Pyridoxal phosphate + L-Glutamate + H+
Pyridoxine biosynthesis glutamine amidotransferase, synthase subunit (EC 2.4.2.-)
  genes: 903020, 908014
  L-Glutamine + ribose-5-phosphate + Glyceraldehyde3-phosphate => 3 H2O + Phosphate + Pyridoxal phosphate + L-Glutamate + H+

Class: Cofactors

MetaCyc pathways covered: pyridoxal 5'-phosphate salvage I; pyridoxal 5'-phosphate biosynthesis II